Arginine and proline metabolism in unclassified Clostridiales 2 (metagenomic species pangenome msp_0685)
Subsystem of Gut microbiome atlas model msp_0685, a genome-scale metabolic model of unclassified Clostridiales 2 (metagenomic species pangenome msp_0685). It holds 10 reactions.
The model file names no subsystems; reactions are grouped by the subsystem or pathway that their identifiers have in BiGG, VMH, KEGG or MetaCyc, so a group may be only a fragment of its pathway.

1. N2-Acetyl-L-ornithine amidohydrolase, EC 3.5.1.14, 3.5.1.16
   H2O + N-Acetylornithine -> Acetate + Ornithine  (cytosol)

2. L-Ornithine carboxy-lyase, EC 4.1.1.17
   Ornithine + H+ -> CO2 + Putrescine  (cytosol)

3. Acetyl-CoA:alkane-alpha,omega-diamine N-acetyltransferase, EC 2.3.1.57
   Acetyl-CoA + Putrescine -> CoA + H+ + N-Acetylputrescine  (cytosol)

4. Carbamoyl-phosphate:L-ornithine carbamoyltransferase, EC 2.1.3.3
   Ornithine + Carbamoylphosphate -> Phosphate + 2 H+ + Citrulline  (cytosol)

5. L-Arginine,NADPH:oxygen oxidoreductase (nitric-oxide-forming), EC 1.14.13.39
   3 NADPH + 4 O2 + 2 L-Arginine + 3 H+ <-> 4 H2O + 3 NADP + 2 Citrulline + 2 NO  (cytosol)

6. N2-Acetyl-L-ornithine:2-oxoglutarate aminotransferase, EC 2.6.1.11
   2-Oxoglutarate + N-Acetylornithine <-> L-Glutamate + 2-Acetamido-5-oxopentanoate  (cytosol)

7. ATP:L-glutamate 5-phosphotransferase, EC 2.7.2.11
   ATP + L-Glutamate + H+ <-> ADP + L-Glutamyl 5-phosphate  (cytosol)

8. Acetyl-CoA:L-glutamate N-acetyltransferase, EC 2.3.1.1
   Acetyl-CoA + L-Glutamate -> CoA + H+ + N-Acetyl-L-glutamate  (cytosol)

9. ATP:N-acetyl-L-glutamate 5-phosphotransferase, EC 2.7.2.8
   ATP + H+ + N-Acetyl-L-glutamate <-> ADP + n-acetylglutamyl-phosphate  (cytosol)

10. N-Acetyl-L-glutamate-5-semialdehyde:NADP+ 5-oxidoreductase, EC 1.2.1.38
   NADP + Phosphate + 2-Acetamido-5-oxopentanoate <-> NADPH + n-acetylglutamyl-phosphate  (cytosol)